Phosphatidylglycerol biosynthesis in Salmonella enterica subsp. enterica serovar Poona

Class: Phospholipid metabolism. Proteins placed by automatic annotation (unreviewed entries).

Sub-pathway: phosphatidylglycerol from CDP-diacylglycerol
Step 1 of 2: CDP-diacylglycerol--glycerol-3-phosphate 1-phosphatidyltransferase (EC 2.7.8.5). Genes: pgsA (C9F07_16680, A0A4Z0LRI9)
  a CDP-1,2-diacyl-sn-glycerol + sn-glycerol 3-phosphate = a 1,2-diacyl-sn-glycero-3-phospho-(1'-sn-glycero-3'-phosphate) + CMP + H(+) [RHEA:12593]
